Organism: Kribbella sindirgiensis. Proteins placed by automatic annotation (unreviewed entries).

Sub-pathway: ppGpp from GTP
Step 1 of 2: GTP diphosphokinase (EC 2.7.6.5). Genes: E0H50_29640 (A0A4R0IIF7)
  GTP + ATP = guanosine 3'-diphosphate 5'-triphosphate + AMP [RHEA:22088]

Pathway: ppGpp biosynthesis (purine metabolism) in Kribbella sindirgiensis.
